Target: Izumo1
Organism: Mus musculus (translated from human by orthology)
Evidence: text mining, prediction, high-throughput screens or automatic expansion of pathway diagrams; not curated as such by hand
Identifier: Q9D9J7
Protein name: Izumo sperm-egg fusion protein 1

Text-mined or predicted regulation:
- Transcription factors without a cited paper, each regulates transcription of Izumo1: Creb3l1, Deaf1, E2f5, Zfp644, Znf639 [ReMap, DoRothEA confidence D]; Six5 [ENCODE-proximal, ReMap, DoRothEA confidence D]; Stat1 [HOCOMOCO, JASPAR, PAZAR, DoRothEA confidence C]; Thap11 [HOCOMOCO, ReMap, DoRothEA confidence C]